# Cationic antimicrobial peptide (CAMP) resistance - Pseudomonas taetrolens
KEGG pathway ptae01503
Organism: Pseudomonas taetrolens (Prokaryotes > Bacteria > other Gammaproteobacteria > Pseudomonas)
Genes are placed on KEGG's reference pathway by orthology. The organism may not use every step.
Class: Human Diseases > Drug resistance: antimicrobial

Interactions and regulation (reference wiring, genes placed by orthology)
  C18G peptide activates phoQ_1.
  phoQ_1 activates phoP.
  phoP induces expression of arnC, arnA, arnD, arnT_2, arnE and arnF.
  phoB_2 induces expression of amiC_2, ybiS, mucD, dsbA and ppiA.
  ttgA/mexA binds cmeB/acrB.
  The complex of ttgA/mexA + cmeB/acrB binds tolC1.
  lpxA activates KDO2-lipid A.

Genes
  phoQ_1 (NCTC10697_01118): periplasmic sensor Signal transduction histidine kinase [K07637; EC 2.7.13.3]
  phoP (NCTC10697_01117): virulence transcriptional regulatory protein PhoP [K07660]
  arnC (NCTC10697_02217): UDP-phosphate 4-amino-4-deoxy-L-arabinose transferase [K10012; EC 2.4.2.53]
  arnA (NCTC10697_02216): bifunctional polymyxin resistance protein ArnA [K10011; EC 2.1.2.13, 1.1.1.305]
  arnD (NCTC10697_02215): putative 4-deoxy-4-formamido-L-arabinose-phosphoundecaprenol deformylase ArnD [K13014; EC 3.5.1.-]
  arnT_2 (NCTC10697_02214): 4-amino-4-deoxy-L-arabinose transferase [K07264; EC 2.4.2.43]
  arnE (NCTC10697_02213): SMR family multidrug resistance protein [K12962]
  arnF (NCTC10697_02212): membrane protein [K12963]
  phoB_2 (NCTC10697_03008): OmpR family response regulator [K07662]
  amiC_2 (NCTC10697_04075): N-acetylmuramoyl-L-alanine amidase [K01448; EC 3.5.1.28]
  ybiS (NCTC10697_01428): ErfK/YbiS/YcfS/YnhG family protein [K19236]
  mucD (NCTC10697_03394): peptidase S1C, Do [K04771; EC 3.4.21.107]
  dsbA (NCTC10697_00156): thiol:disulfide interchange protein DsbA [K03673; EC 1.8.4.15]
  ppiA (NCTC10697_03040): peptidyl-prolyl cis-trans isomerase A [K03767; EC 5.2.1.8]
  ttgA (NCTC10697_01047): RND family efflux transporter MFP subunit [K03585]
  mexA (NCTC10697_02229): multidrug resistance protein MexA [K03585]
  cmeB (NCTC10697_01046): protein CmeB [K18138]
  acrB (NCTC10697_02228): acriflavine resistance protein B [K18138]
  tolC1 (NCTC10697_04102): outer membrane protein TolC [K12340]
  lpxA (NCTC10697_03445): UDP-N-acetylglucosamine acyltransferase [K00677; EC 2.3.1.129]
  mprF (NCTC10697_01072): phosphatidylglycerol lysyltransferase MprF [K14205; EC 2.3.2.3]
